AGORA2 Acutalibacter muris KB18: Propanoate metabolism
Organism: Acutalibacter muris KB18
3 reactions and 6 genes.

1. Acetoacetyl Coenzyme A:Acetate Coa-Transferase (AACOAT), EC 6.2.1.16
   Acetoacetate + ATP + Coenzyme A => Acetoacetyl-CoA + AMP + Diphosphate  (cytosol)
   Genes: unknown gene and ADH66_RS04055

2. 2-Oxobutanoate formate lyase (OBTFL), EC 2.3.1.54
   2-Oxobutanoate + Coenzyme A => Formate + Propanoyl-CoA  (cytosol)
   Genes: ADH66_RS08095 or ADH66_RS05470 or ADH66_RS08745 or ADH66_RS04870

3. Propionate kinase (PPAKr), EC 2.7.2.1
   ADP + Propanoyl phosphate <=> ATP + Propionate  (cytosol)
   Genes: ADH66_RS02710

Genes: ADH66_RS04055, ADH66_RS08095, ADH66_RS05470, ADH66_RS08745, ADH66_RS04870, ADH66_RS02710